Organism: Zoysia japonica ssp. nagirizaki
Source: MapMan bin assignment (PLAZA 5.0)

Polypeptide (7):
Zjn_sc00010.1.g00620.1.am.mk Zjn_sc00106.1.g01170.1.am.mk Zjn_sc00010.1.g00640.1.sm.mk Zjn_sc00153.1.g00480.1.am.mk Zjn_sc00153.1.g00490.1.sm.mk Zjn_sc00106.1.g01160.1.sm.mk Zjn_sc00039.1.g00930.1.am.mk

MapMan bin: Phytohormone action > signalling peptides > NCRP (non-cysteine-rich-peptide) category > CEP-peptide activity
Identifier: 11.10.1.3
Parent bin: Phytohormone action > signalling peptides > NCRP (non-cysteine-rich-peptide) category
Child terms with annotated genes: Phytohormone action > signalling peptides > NCRP (non-cysteine-rich-peptide) category > CEP-peptide activity > CEP-precursor polypeptide (7)
